Organism: Marchantia polymorpha
Source: MapMan bin assignment (MapMan store resource 538)

Biosynthesis (8):
mapoly0010s0003 mapoly0010s0005 mapoly0015s0088 mapoly0021s0020 mapoly0021s0022 mapoly0021s0023 mapoly0065s0098 mapoly0075s0004

Modification and degradation (4):
mapoly0013s0159, mapoly0063s0091, mapoly0110s0017, mapoly0110s0019

MapMan bin: Cell wall organisation > hemicellulose > heteromannan
Identifier: 21.2.3
Parent bin: Cell wall organisation > hemicellulose
Child terms with annotated genes: Cell wall organisation > hemicellulose > heteromannan > biosynthesis (8); Cell wall organisation > hemicellulose > heteromannan > modification and degradation (4)
